# Solute transport > carrier-mediated transport > MFS superfamily > molybdate anion transporter (MOT2)

Organism: Miscanthus sinensis
Source: MapMan bin assignment (PLAZA 5.0)

Genes assigned to this bin (7):
Misin01G175400, Misin01G510300, Misin02G165700, Misin02G491000, Misin07G192700, Misin13G009000, Misin13G009200

Identifier: 24.2.2.15
Parent bin: Solute transport > carrier-mediated transport > MFS superfamily
